Glycine, serine and threonine metabolism - Neodiprion lecontei (redheaded pine sawfly)
KEGG pathway nlo00260
Organism: Neodiprion lecontei (redheaded pine sawfly) (Eukaryotes > Animals > Insects > Hymenoptera)
Genes are placed on KEGG's reference pathway by orthology. The organism may not use every step.
Class: Metabolism > Amino acid metabolism

Serine is derived from 3-phospho-D-glycerate, an intermediate of glycolysis, and glycine is derived from serine. Threonine is an essential amino acid, which animals cannot synthesize. In bacteria and plants, threonine is derived from aspartate.

## Serine biosynthesis, glycerate-3P => serine (module M00020, complete in this genome)
Step 1: 3-Phospho-D-glycerate <=> 3-Phosphonooxypyruvate. 3-Phospho-D-glycerate + NAD+ <=> 3-Phosphonooxypyruvate + NADH + H+ (R01513, EC 1.1.1.95). Catalysed by D-3-phosphoglycerate dehydrogenase / 2-oxoglutarate reductase: 107217133.
Step 2: 3-Phosphonooxypyruvate <=> O-Phospho-L-serine. O-Phospho-L-serine + 2-Oxoglutarate <=> 3-Phosphonooxypyruvate + L-Glutamate (R04173, EC 2.6.1.52). Catalysed by phosphoserine aminotransferase: 107222756.
Step 3: O-Phospho-L-serine => L-Serine. O-Phospho-L-serine + H2O <=> L-Serine + Orthophosphate (R00582, EC 3.1.3.3). Catalysed by phosphoserine phosphatase: aay (107220279).

## Glycine cleavage system (module M00621, complete in this genome)
Step 1: Glycine + Lipoylprotein <=> [Protein]-S8-aminomethyldihydrolipoyllysine + CO2 (R03425, EC 1.4.4.2). Catalysed by glycine cleavage system P protein (glycine dehydrogenase): 107225653.
Step 2: [Protein]-S8-aminomethyldihydrolipoyllysine + Tetrahydrofolate <=> Dihydrolipoylprotein + 5,10-Methylenetetrahydrofolate + Ammonia (R04125, EC 2.1.2.10). Catalysed by glycine cleavage system T protein (aminomethyltransferase): 107216618.
Step 3: Dihydrolipoylprotein => Lipoylprotein. Dihydrolipoylprotein + NAD+ <=> Lipoylprotein + NADH + H+ (R03815, EC 1.8.1.4). Catalysed by dihydrolipoyl dehydrogenase: 107225672.
Step 4: From the substrate of step 2: Glycine + Tetrahydrofolate => Ammonia + 5,10-Methylenetetrahydrofolate. Glycine + Tetrahydrofolate + NAD+ <=> 5,10-Methylenetetrahydrofolate + Ammonia + CO2 + NADH + H+ (R01221, EC 1.4.1.27). Catalysed by glycine cleavage system P protein (glycine dehydrogenase): 107225653; dihydrolipoyl dehydrogenase: 107225672; glycine cleavage system T protein (aminomethyltransferase): 107216618; glycine cleavage system H protein: ppl (107227101).

## Cysteine biosynthesis, homocysteine + serine => cysteine (module M00338, complete in this genome)
Step 1: L-Serine + L-Homocysteine => L-Cystathionine. L-Serine + L-Homocysteine <=> L-Cystathionine + H2O (R01290, EC 4.2.1.22). Catalysed by cystathionine beta-synthase: Cbs (107222445).
Step 2: L-Cystathionine <=> L-Cysteine. L-Cystathionine + H2O <=> L-Cysteine + Ammonia + 2-Oxobutanoate (R01001, EC 4.4.1.1). Catalysed by cystathionine gamma-lyase: Cth (107216752).

## Further reactions
- Glycine <=> L-Serine. 5,10-Methylenetetrahydrofolate + Glycine + H2O <=> Tetrahydrofolate + L-Serine (R00945, EC 2.1.2.1). Catalysed by glycine hydroxymethyltransferase: Shmt (107218144).
- L-Serine => Pyruvate. L-Serine <=> Pyruvate + Ammonia (R00220, EC 4.3.1.19). Catalysed by threonine dehydratase: 124293476, 124293477, 124293490, 124293493, 124293495, 124293498, 124293976.
- Sarcosine => Glycine. Sarcosine + Tetrahydrofolate + Electron-transferring flavoprotein <=> Glycine + 5,10-Methylenetetrahydrofolate + Reduced electron-transferring flavoprotein (R00611, EC 1.5.8.3). Catalysed by sarcosine dehydrogenase: 107217484.
- Betaine aldehyde => Betaine. Betaine aldehyde + NAD+ + H2O <=> Betaine + NADH + 2 H+ (R02565, EC 1.2.1.8). Catalysed by aldehyde dehydrogenase family 7 member A1: Aldh7A1 (107219303).
- Betaine aldehyde => Betaine. Betaine aldehyde + NADP+ + H2O <=> Betaine + NADPH + 2 H+ (R02566, EC 1.2.1.8). Catalysed by aldehyde dehydrogenase family 7 member A1: Aldh7A1.
- L-Threonine <=> Glycine. L-Threonine <=> Glycine + Acetaldehyde (R00751, EC 4.1.2.48). Catalysed by threonine aldolase: 107226147.
- Glycine => Glyoxylate. Glycine + H2O + Oxygen <=> Glyoxylate + Ammonia + Hydrogen peroxide (R00366, EC 1.4.3.3). Catalysed by D-amino-acid oxidase: Daao2 (107223271).
- Glycine <=> Sarcosine. S-Adenosyl-L-methionine + Glycine <=> S-Adenosyl-L-homocysteine + Sarcosine (R00367, EC 2.1.1.20). Catalysed by glycine N-methyltransferase: Gnmt (107227225).
- Glycine <=> L-2-Amino-3-oxobutanoic acid. Acetyl-CoA + Glycine <=> CoA + L-2-Amino-3-oxobutanoic acid (R00371, EC 2.3.1.29). Catalysed by glycine C-acetyltransferase: Gcat (107225676).
- Aminoacetone => Methylglyoxal. Aminoacetone + H2O + Oxygen <=> Methylglyoxal + Ammonia + Hydrogen peroxide (R02529, EC 1.4.3.4). Catalysed by monoamine oxidase: 124293170.
- Glycine <=> Glyoxylate. Glycine + 2-Oxoglutarate <=> Glyoxylate + L-Glutamate (R00372, EC 2.6.1.44). Catalysed by alanine-glyoxylate transaminase / (R)-3-amino-2-methylpropionate-pyruvate transaminase: 107217797; alanine-glyoxylate transaminase / serine-glyoxylate transaminase / serine-pyruvate transaminase: Agxt (107224099).
- Glycine => 5-Aminolevulinate. Succinyl-CoA + Glycine <=> 5-Aminolevulinate + CoA + CO2 (R00830, EC 2.3.1.37). Catalysed by 5-aminolevulinate synthase: 107217155, Alas (107218376).
- Glycine <=> L-Allothreonine. L-Allothreonine <=> Glycine + Acetaldehyde (R06171, EC 4.1.2.48). Catalysed by threonine aldolase: 107226147.
- L-Threonine => 2-Oxobutanoate. L-Threonine <=> 2-Oxobutanoate + Ammonia (R00996, EC 4.3.1.19). Catalysed by threonine dehydratase: 124293476, 124293477, 124293490, 124293493, 124293495, 124293498, 124293976.
- L-Threonine => L-2-Amino-3-oxobutanoic acid. L-Threonine + NAD+ <=> L-2-Amino-3-oxobutanoic acid + NADH + H+ (R01465, EC 1.1.1.103). Catalysed by threonine 3-dehydrogenase: Tdh (107224278).
- L-Serine <=> Hydroxypyruvate. L-Serine + Pyruvate <=> Hydroxypyruvate + L-Alanine (R00585, EC 2.6.1.51). Catalysed by alanine-glyoxylate transaminase / serine-glyoxylate transaminase / serine-pyruvate transaminase: Agxt.
- L-Serine <=> Glycine. L-Serine + Glyoxylate <=> Hydroxypyruvate + Glycine (R00588, EC 2.6.1.45). Catalysed by alanine-glyoxylate transaminase / serine-glyoxylate transaminase / serine-pyruvate transaminase: Agxt.
- L-Serine => L-Cysteine. L-Serine + Hydrogen sulfide <=> L-Cysteine + H2O (R00891, EC 4.2.1.22). Catalysed by cystathionine beta-synthase: Cbs.
- D-Glycerate <=> Hydroxypyruvate. D-Glycerate + NAD+ <=> Hydroxypyruvate + NADH + H+ (R01388, EC 1.1.1.81). Catalysed by glyoxylate/hydroxypyruvate reductase: 107222006.
- D-Glycerate <=> Hydroxypyruvate. D-Glycerate + NADP+ <=> Hydroxypyruvate + NADPH + H+ (R01392, EC 1.1.1.79, 1.1.1.81). Catalysed by glyoxylate/hydroxypyruvate reductase: 107222006.
- D-Glycerate => 2-Phospho-D-glycerate. D-Glycerate + ATP <=> 2-Phospho-D-glycerate + ADP (R08572, EC 2.7.1.165). Catalysed by glycerate 2-kinase: 107226876, 107220525.
- 2-Phospho-D-glycerate <=> 3-Phospho-D-glycerate (R01518, EC 5.4.2.11). Catalysed by 2,3-bisphosphoglycerate-dependent phosphoglycerate mutase: Pglym78 (107220220).

## Compounds on the reference map, across all species
CO2; Ammonia; Pyruvate; Glycine; Glyoxylate; L-Aspartate; L-Serine; L-Tryptophan; L-Cysteine; Tetrahydrofolate; 2-Oxobutanoate; Choline; 5,10-Methylenetetrahydrofolate; Hydroxypyruvate; L-Threonine; 3-Phospho-D-glycerate; Sarcosine; D-Glycerate; L-Homoserine; Creatine; 5-Aminolevulinate; L-Aspartate 4-semialdehyde; Methylglyoxal; Betaine aldehyde; Guanidinoacetate; 2-Phospho-D-glycerate; Betaine; D-Serine; 1,3-Diaminopropane; O-Phospho-L-serine; N,N-Dimethylglycine; O-Phospho-L-homoserine; [Protein]-S8-aminomethyldihydrolipoyllysine; Aminoacetone; Lipoylprotein; L-Cystathionine; Phosphatidylserine; Dihydrolipoylprotein; 4-Phospho-L-aspartate; (R)-1-Aminopropan-2-ol; 3-Phosphonooxypyruvate; L-2,4-Diaminobutanoate; L-2-Amino-3-oxobutanoic acid; L-Allothreonine; Ectoine; N(gamma)-Acetyldiaminobutyrate; 5-Hydroxyectoine; N(alpha)-Acetyl-L-2,4-diaminobutyrate

## Modules complete in this genome
- Serine biosynthesis, glycerate-3P => serine (M00020)
- Cysteine biosynthesis, homocysteine + serine => cysteine (M00338)
- Glycine cleavage system (M00621)

## Related pathways
- Glycolysis / Gluconeogenesis; Citrate cycle (TCA cycle); Purine metabolism; Alanine, aspartate and glutamate metabolism; Cysteine and methionine metabolism; Valine, leucine and isoleucine biosynthesis; Arginine and proline metabolism; D-Amino acid metabolism; Glycerophospholipid metabolism; Sphingolipid metabolism; Pyruvate metabolism; Glyoxylate and dicarboxylate metabolism; Propanoate metabolism; Porphyrin metabolism; Sulfur metabolism
